L-threonine biosynthesis in Rufibacter immobilis

Class: Amino-acid biosynthesis. Proteins placed by automatic annotation (unreviewed entries).

Sub-pathway: L-threonine from L-aspartate
Step 1 of 5: aspartate kinase (EC 2.7.2.4). Genes: EFA69_14450 (A0A3M9MP78), EFA69_17805 (A0A3M9MSQ6), EFA69_08445 (A0A3M9MVL6)
  L-aspartate + ATP = 4-phospho-L-aspartate + ADP [RHEA:23776]
Step 2 of 5: aspartate-semialdehyde dehydrogenase (EC 1.2.1.11). Genes: asd (EFA69_01770, A0A3M9N674)
  L-aspartate 4-semialdehyde + phosphate + NADP(+) = 4-phospho-L-aspartate + NADPH + H(+) [RHEA:24284]
Step 3 of 5: homoserine dehydrogenase (EC 1.1.1.3). Genes: EFA69_14440 (A0A3M9MP77)
  L-homoserine + NADP(+) = L-aspartate 4-semialdehyde + NADPH + H(+) [RHEA:15761]
Step 4 of 5: homoserine kinase (EC 2.7.1.39). Genes: thrB (EFA69_17810, A0A3M9MQY0)
  L-homoserine + ATP = O-phospho-L-homoserine + ADP + H(+) [RHEA:13985]
Step 5 of 5: threonine synthase (EC 4.2.3.1). Genes: EFA69_17815 (A0A3M9MRW0)
  O-phospho-L-homoserine + H2O = L-threonine + phosphate [RHEA:10840]
